Cardiolipin biosynthesis

Organism: Oryza nivara
Source: Plant Reactome R-ONI-1119260; GO: cardiolipin biosynthetic process (GO:0032049)

Inferred computationally, by protein orthology, from the curated rice pathway; names of forms and residue numbers follow that pathway's proteins.

Part of: Fatty acid and lipid metabolism

Steps in order:

(1) CDP-DAG synthesis
Inputs: CTP [cytosol] + PA [cytosol]
Outputs: CDP-DAG [endoplasmic reticulum membrane] + PPi [cytosol]
Enzyme or catalyst: Phosphatidate cytidylyltransferase [endoplasmic reticulum membrane], phosphatidate cytidylyltransferase activity (EC 2.7.7.41)
Where:
  PA = phosphatidate(2-)
  CDP-DAG = CDP-diacylglycerol(2-)
  Phosphatidate cytidylyltransferase = any of ONIVA01G35980, ONIVA10G05350
Follows, from another pathway: Synthesis of phosphatidic acid (in Phospholipid biosynthesis I)
Next: step 2
Leads on, in another pathway, to: Synthesis of phosphatidylserine (in Phospholipid biosynthesis I)

(2) CDP-diacylglycerol+glycerol-3-phosphate-->phosphatidylglycerol phosphate+CMP
Inputs: CDP-DAG [mitochondrial inner membrane] + G3P [mitochondrial matrix]
Outputs: CMP [mitochondrial matrix] + Phosphatidylglycerol phosphate [mitochondrial inner membrane]
Enzyme or catalyst: ONIVA01G38400 [mitochondrial inner membrane], CDP-diacylglycerol-glycerol-3-phosphate 3-phosphatidyltransferase activity (EC 2.7.8.5)
Where:
  G3P = sn-glycerol 3-phosphate(2-)
  CMP = cytidine 5'-monophosphate(2-)
Next: step 3

(3) phosphatidylglycerol-phosphate+H2O-->phosphatidyl-glycerol+phosphate
Inputs: H2O [mitochondrial matrix] + Phosphatidylglycerol phosphate [mitochondrial inner membrane]
Outputs: Pi [mitochondrial matrix] + L-1-phosphatidyl-glycerol [mitochondrial inner membrane]
Enzyme or catalyst: Phosphatidylglycerophosphatase (ONIVA01G38640) [mitochondrial matrix], phosphatidylglycerophosphatase activity (EC 3.1.3.27)
Where:
  L-1-phosphatidyl-glycerol = an L-1-phosphatidyl-glycerol

Members (4): ONIVA01G35980, ONIVA01G38400, ONIVA01G38640, ONIVA10G05350